Glycolysis in Neotabrizicola shimadae N10

Genome GCF_019623905.1 (Alphaproteobacteria); 11 of 18 orthologous groups present.

- Glk, Glucokinase (COG0837; EC 2.7.1.2): JO391_RS08540 (WP_220664104.1, 323 aa)
- Pgi, Glucose-6-phosphate isomerase (COG0166; EC 5.3.1.9): JO391_RS05380 (WP_220663162.1, 535 aa)
- OxdD, Oxalate decarboxylase/archaeal phosphoglucose isomerase (COG2140; EC 5.3.1.9): JO391_RS06495 (WP_220663505.1, 377 aa), JO391_RS16605 (WP_220661552.1, 286 aa)
- RbsK, 6-phosphofructokinase, ribokinase family (COG0524; EC 2.7.1.11): JO391_RS06165 (WP_220663406.1, 297 aa), JO391_RS08740 (WP_220664156.1, 329 aa), JO391_RS09160 (WP_220664236.1, 308 aa), JO391_RS09750 (WP_220664336.1, 302 aa), JO391_RS10595 (WP_220660462.1, 299 aa), JO391_RS13790 (WP_220661046.1, 634 aa), JO391_RS17820 (WP_220661769.1, 315 aa)
- Fba1, Fructose bisphosphate aldolase, class I (COG3588; EC 4.1.2.13): JO391_RS05125 (WP_220663114.1, 294 aa)
- TpiA, Triosephosphate isomerase (COG0149; EC 5.3.1.1): JO391_RS08510 (WP_220664098.1, 248 aa)
- GapA, Glyceraldehyde-3-phosphate dehydrogenase (COG0057; EC 1.2.1.12): JO391_RS00525 (WP_220662281.1, 335 aa), JO391_RS04415 (WP_220662981.1, 333 aa), JO391_RS04420 (WP_220662982.1, 334 aa), JO391_RS09185 (WP_220664241.1, 324 aa), JO391_RS20335 (WP_220664731.1, 335 aa)
- Pgk, 3-phosphoglycerate kinase (COG0126; EC 2.7.2.3): JO391_RS05130 (WP_220663115.1, 395 aa)
- GpmI, Phosphoglycerate mutase, BPG-independent (COG0696; EC 5.4.2.12): JO391_RS15860 (WP_220661414.1, 508 aa)
- Eno, Enolase (COG0148; EC 4.2.1.11): JO391_RS05285 (WP_220663146.1, 425 aa)
- PykF, Pyruvate kinase (COG0469; EC 2.7.1.40): JO391_RS07450 (WP_259444849.1, 515 aa), JO391_RS12735 (WP_220660857.1, 481 aa)
Not found in this genome: Hxk (COG5026), PfkA (COG0205), Pfk2 (COG4809), Fba (COG0191), FbaB (COG1830), GpmA (COG0588), ApgM (COG3635)
